One subsystem of EMBL GEMs Robiginitalea myxolifaciens DSM 21019, a genome-scale metabolic model of Robiginitalea myxolifaciens DSM 21019: 3 reactions and 4 genes.
The model file names no subsystems; reactions are grouped by the subsystem or pathway that their identifiers have in BiGG, VMH, KEGG or MetaCyc, so a group may be only a fragment of its pathway.

- Crotonoyl-CoA + H+ + NADH => Butanoyl-CoA + NAD+ in the cytosol. Acyl-CoA dehydrogenase (butanoyl-CoA) (EC 1.3.99.2), encoded by WP_092979782.1 or WP_092982018.1 or WP_092983416.1.
- H+ + Trans-Hex-2-enoyl-CoA + NADH => Hexanoyl-CoA (n-C6:0CoA) + NAD+ in the cytosol. Acyl-CoA dehydrogenase (hexanoyl-CoA) (EC 1.3.1.44), encoded by WP_092983416.1.
- ATP + CoA + Tetradecanoate (n-C14:0) => AMP + Diphosphate + Tetradecanoyl-CoA (n-C14:0CoA) in the cytosol. Fatty acid  CoA ligase  tetradecanoate, encoded by WP_092982213.1.

Genes: WP_092979782.1, WP_092982018.1, WP_092983416.1, WP_092982213.1

Subsystem: Fatty Acid Degradation